Organism: Aspergillus ellipticus CBS 707.79. Proteins placed by automatic annotation (unreviewed entries).

Member: thymidylate synthase (EC 2.1.1.45). Genes: BO71DRAFT_403642 (A0A319CVS1)
  dUMP + (6R)-5,10-methylene-5,6,7,8-tetrahydrofolate = 7,8-dihydrofolate + dTMP [RHEA:12104]

Pathway: dTTP biosynthesis (pyrimidine metabolism) in Aspergillus ellipticus CBS 707.79.
